Organism: Phaeomoniella chlamydospora. Proteins placed by automatic annotation (unreviewed entries).

Other members. Genes: UCRPC4_g06094 (A0A0G2FVL8)

Pathway: S-adenosylmethioninamine biosynthesis (amine and polyamine biosynthesis) in Phaeomoniella chlamydospora.
